UMP biosynthesis via salvage pathway in Cupriavidus taiwanensis LMG 19424

Class: Pyrimidine metabolism. Proteins placed by automatic annotation (unreviewed entries).

Sub-pathway: UMP from uracil
Step 1 of 1: uracil phosphoribosyltransferase (EC 2.4.2.9). Genes: upp (RALTA_A0862, B3R3E7), upp (RALTA_B1432, B3RAV3)
  UMP + diphosphate = 5-phospho-alpha-D-ribose 1-diphosphate + uracil [RHEA:13017]
